A KEGG organism pathway
Organism: Delftia lacustris (Prokaryotes > Bacteria > Betaproteobacteria > Delftia)
Genes are placed on KEGG's reference pathway by orthology. The organism may not use every step.

[Interactions and regulation (reference wiring, genes placed by orthology)]
I6G47_25555 [cheA] activates cheY/I6G47_25550 [cheY] and I6G47_05100 [cheB]/I6G47_25575 [cheB] by phosphorylation.
I6G47_05100 [cheB]/I6G47_25575 [cheB] activates and inhibits I6G47_01840 [mcp] group (I6G47_01840 [mcp], I6G47_02270 [mcp], I6G47_02880 [mcp], I6G47_05075 [mcp], I6G47_05210 [mcp], I6G47_05285 [mcp], I6G47_05990 [mcp], I6G47_06610 [mcp], I6G47_06620 [mcp], I6G47_07355 [mcp], I6G47_07980 [mcp], I6G47_12525 [mcp], I6G47_16625 [mcp], I6G47_20960 [mcp], I6G47_20970 [mcp], I6G47_21895 [mcp], I6G47_22565 [mcp], I6G47_24930 [mcp], I6G47_26400 [mcp], I6G47_28825 [mcp], I6G47_28840 [mcp], I6G47_28895 [mcp], I6G47_29085 [mcp], I6G47_30625 [mcp], I6G47_31690 [mcp], I6G47_31695 [mcp]) and I6G47_12315 [aer]/I6G47_15855 [aer]/I6G47_29465 [aer] by demethylation.
I6G47_12315 [aer]/I6G47_15855 [aer]/I6G47_29465 [aer] activates the complex of I6G47_05215 [cheW]/I6G47_20965 [cheW]/I6G47_25560 [cheW] + I6G47_25555 [cheA].
I6G47_01840 [mcp] group activates the complex of I6G47_05215 [cheW]/I6G47_20965 [cheW]/I6G47_25560 [cheW] + I6G47_25555 [cheA].
cheY/I6G47_25550 [cheY] acts indirectly on the complex of fliN + fliM + fliG.
The complex of fliN + fliM + fliG acts indirectly on the complex of motA + motB.
cheD activates I6G47_01840 [mcp] group and I6G47_12315 [aer]/I6G47_15855 [aer]/I6G47_29465 [aer].
I6G47_05095 [cheR]/I6G47_25565 [cheR] activates and inhibits I6G47_01840 [mcp] group and I6G47_12315 [aer]/I6G47_15855 [aer]/I6G47_29465 [aer] by methylation.
I6G47_25025 [cheZ] inhibits cheY/I6G47_25550 [cheY] by dephosphorylation.
fliN inhibits cheY/I6G47_25550 [cheY] by dephosphorylation.
D-Ribose activates I6G47_07465 [rbsB]/I6G47_12615 [rbsB].

[Genes]
I6G47_01840: MCP four helix bundle domain-containing protein [K03406]
I6G47_02270: cache domain-containing protein [K03406]
I6G47_02880: CHASE3 domain-containing protein [K03406]
I6G47_05075: MCP four helix bundle domain-containing protein [K03406]
I6G47_05210: methyl-accepting chemotaxis protein [K03406]
I6G47_05285: HAMP domain-containing protein [K03406]
I6G47_05990: cache domain-containing protein [K03406]
I6G47_06610: HAMP domain-containing protein [K03406]
I6G47_06620: HAMP domain-containing protein [K03406]
I6G47_07355: MCP four helix bundle domain-containing protein [K03406]
I6G47_07980: Cache 3/Cache 2 fusion domain-containing protein [K03406]
I6G47_12525: MCP four helix bundle domain-containing protein [K03406]
I6G47_16625: Tar ligand binding domain-containing protein [K03406]
I6G47_20960: MCP four helix bundle domain-containing protein [K03406]
I6G47_20970: MCP four helix bundle domain-containing protein [K03406]
I6G47_21895: HAMP domain-containing protein [K03406]
I6G47_22565: MCP four helix bundle domain-containing protein [K03406]
I6G47_24930: HAMP domain-containing protein [K03406]
I6G47_26400: MCP four helix bundle domain-containing protein [K03406]
I6G47_28825: methyl-accepting chemotaxis protein [K03406]
I6G47_28840: HAMP domain-containing protein [K03406]
I6G47_28895: PAS domain S-box protein [K03406]
I6G47_29085: HAMP domain-containing protein [K03406]
I6G47_30625: MCP four helix bundle domain-containing protein [K03406]
I6G47_31690: MCP four helix bundle domain-containing protein [K03406]
I6G47_31695: MCP four helix bundle domain-containing protein [K03406]
I6G47_12315: PAS domain-containing protein [K03776]
I6G47_15855: methyl-accepting chemotaxis protein [K03776]
I6G47_29465: PAS domain-containing protein [K03776]
I6G47_07465: substrate-binding domain-containing protein [K10439]
I6G47_12615: sugar ABC transporter substrate-binding protein [K10439]
I6G47_25555: chemotaxis protein CheW [K03407; EC 2.7.13.3]
I6G47_05215: chemotaxis protein CheW [K03408]
I6G47_20965: purine-binding chemotaxis protein CheW [K03408]
I6G47_25560: chemotaxis protein CheW [K03408]
cheY (I6G47_25030): chemotaxis response regulator CheY [K03413]
I6G47_25550: response regulator [K03413]
I6G47_25025: protein phosphatase CheZ [K03414]
I6G47_05100: chemotaxis protein CheB [K03412; EC 3.1.1.61, 3.5.1.44]
I6G47_25575: chemotaxis response regulator protein-glutamate methylesterase [K03412; EC 3.1.1.61, 3.5.1.44]
cheD (I6G47_25570): chemoreceptor glutamine deamidase CheD [K03411; EC 3.5.1.44]
I6G47_05095: protein-glutamate O-methyltransferase CheR [K00575; EC 2.1.1.80]
I6G47_25565: methyltransferase domain-containing protein [K00575; EC 2.1.1.80]
fliG (I6G47_25475): flagellar motor switch protein FliG [K02410]
fliM (I6G47_25505): flagellar motor switch protein FliM [K02416]
fliN (I6G47_25510): flagellar motor switch protein FliN [K02417]
motA (I6G47_25040): flagellar motor stator protein MotA [K02556]
motB (I6G47_25035): flagellar motor protein MotB [K02557]

Name of this pathway: Bacterial chemotaxis - Delftia lacustris
KEGG pathway dla02030
Class: Cellular Processes > Cell motility
